Pentose phosphate pathway in Erythrobacter litoralis HTCC2594

Genome GCF_000013005.1 (Alphaproteobacteria); 6 of 8 orthologous groups present.

- Zwf, Glucose-6-phosphate dehydrogenase (COG0364; EC 1.1.1.49): EL2594_RS00560 (WP_011413079.1, 484 aa)
  D-glucose 6-phosphate + NADP(+) = 6-phospho-D-glucono-1,5-lactone + NADPH + H(+)
- Pgl, 6-phosphogluconolactonase (COG0363; EC 3.1.1.31): EL2594_RS09785 (WP_011414905.1, 207 aa)
  6-phospho-D-glucono-1,5-lactone + H2O = 6-phospho-D-gluconate + H(+)
- Rpe, Ribulose-5-phosphate 3-epimerase (COG0036; EC 5.1.3.1): EL2594_RS12340 (WP_011415424.1, 221 aa)
  D-ribulose 5-phosphate = D-xylulose 5-phosphate
- RpiB, Ribose 5-phosphate isomerase B (COG0698; EC 5.3.1.6): EL2594_RS05600 (WP_041685716.1, 144 aa)
  aldehydo-D-ribose 5-phosphate = D-ribulose 5-phosphate
- TktA, Transketolase (COG0021; EC 2.2.1.1): EL2594_RS05150 (WP_011413969.1, 659 aa)
  D-sedoheptulose 7-phosphate + D-glyceraldehyde 3-phosphate = aldehydo-D-ribose 5-phosphate + D-xylulose 5-phosphate
- TalB, Transaldolase (COG0176; EC 2.2.1.2): EL2594_RS08615 (WP_011414663.1, 217 aa)
  D-sedoheptulose 7-phosphate + D-glyceraldehyde 3-phosphate = D-erythrose 4-phosphate + beta-D-fructose 6-phosphate
Not found in this genome: Gnd (COG0362), RpiA (COG0120)
